Phosphatidylinositol phosphate biosynthesis in Rhodococcoides fascians

Class: Phospholipid metabolism. Proteins placed by automatic annotation (unreviewed entries).

Member. Genes: pgsA (A3Q41_03844, A0A143QQR5)
  a CDP-1,2-diacyl-sn-glycerol + 1D-myo-inositol 3-phosphate = a 1,2-diacyl-sn-glycero-3-phospho-(1D-myo-inositol-3-phosphate) + CMP + H(+) [RHEA:60504]
  1,2-di-(9Z-octadecenoyl)-sn-glycero-3-cytidine-5'-diphosphate + 1D-myo-inositol 3-phosphate = 1,2-di-(9Z-octadecenoyl)-sn-glycero-3-phospho-(1D-myo-inositol-3-phosphate) + CMP + H(+) [RHEA:61216]
